Lysine biosynthesis in Haliovirga abyssi IC12

Genome GCF_030295325.1 (Fusobacteriota); 6 of 12 orthologous groups present.

- MetL1, Aspartate kinase (COG0527; EC 2.7.2.4): RDY08_RS01975 (WP_307904751.1, 412 aa)
- Asd, Aspartate-semialdehyde dehydrogenase (COG0136; EC 1.2.1.11): RDY08_RS01980 (WP_307904752.1, 331 aa)
- DapA, 4-hydroxy-tetrahydrodipicolinate synthase (COG0329; EC 4.3.3.7): RDY08_RS03885 (WP_307905116.1, 291 aa)
- DapB, 4-hydroxy-tetrahydrodipicolinate reductase (COG0289; EC 1.17.1.8): RDY08_RS02435 (WP_307904836.1, 255 aa)
- DapF, Diaminopimelate epimerase (COG0253; EC 5.1.1.7): RDY08_RS05175 (WP_307905370.1, 283 aa)
- LysA, Diaminopimelate decarboxylase (COG0019; EC 4.1.1.20): RDY08_RS03880 (WP_307905115.1, 436 aa), RDY08_RS04580 (WP_307905253.1, 374 aa)
Not found in this genome: DapD (COG2171), AbgB (COG1473), ARO8 (COG1167), LysX (COG0189), Lys2b (COG3320), Saccharopine reductase (COG1748)
